A KEGG organism pathway
Organism: Ketobacter alkanivorans (Prokaryotes > Bacteria > other Gammaproteobacteria > Ketobacter)
The steps and any description are KEGG's general ones. This genome's genes are matched to them by orthology.

## Reactions
UDP-glucose <=> UDP-glucuronate. UDP-glucose + H2O + 2 NAD+ <=> UDP-glucuronate + 2 NADH + 2 H+ (R00286, EC 1.1.1.22). Catalysed by UDPglucose 6-dehydrogenase: Kalk_13900.
D-Glucose 1-phosphate => UDP-glucose. UTP + D-Glucose 1-phosphate <=> Diphosphate + UDP-glucose (R00289, EC 2.7.7.9). Catalysed by UTP--glucose-1-phosphate uridylyltransferase: galU (Kalk_00280).
D-Ribulose 5-phosphate <=> D-Xylulose 5-phosphate (R01529, EC 5.1.3.1). Catalysed by ribulose-phosphate 3-epimerase: Kalk_15790.

This pathway is Pentose and glucuronate interconversions - Ketobacter alkanivorans.
KEGG pathway kak00040
Class: Metabolism > Carbohydrate metabolism
